# Citrate cycle (TCA cycle) - Niabella soli
KEGG pathway nso00020
Organism: Niabella soli (Prokaryotes > Bacteria > Bacteroidota > Niabella)
Projected from a reference pathway through KEGG orthologs, so not all of it need apply to this organism.
Class: Metabolism > Carbohydrate metabolism

Citrate cycle (TCA cycle, Krebs cycle) (module M00009, complete in this genome):
(1) Acetyl-CoA + Oxaloacetate <=> Citrate. Citrate + CoA <=> Acetyl-CoA + H2O + Oxaloacetate (R00351, EC 2.3.3.1). Catalysed by citrate synthase: NIASO_07620.
(2) Citrate <=> Isocitrate. Citrate <=> cis-Aconitate + H2O (R01325, EC 4.2.1.3). Catalysed by aconitate hydratase A / 2-methylisocitrate dehydratase: NIASO_19380, NIASO_19885. Then: Isocitrate <=> cis-Aconitate + H2O (R01900, EC 4.2.1.3). Catalysed by aconitate hydratase A / 2-methylisocitrate dehydratase: NIASO_19380, NIASO_19885. Alternatively: Citrate <=> Isocitrate (R01324, EC 4.2.1.3). Catalysed by aconitate hydratase A / 2-methylisocitrate dehydratase: NIASO_19380, NIASO_19885.
(3) Isocitrate => 2-Oxoglutarate. Isocitrate + NADP+ <=> Oxalosuccinate + NADPH + H+ (R01899, EC 1.1.1.42). Catalysed by isocitrate dehydrogenase: NIASO_03165, NIASO_07345. Then: Oxalosuccinate <=> 2-Oxoglutarate + CO2 (R00268, EC 1.1.1.42). Catalysed by isocitrate dehydrogenase: NIASO_03165, NIASO_07345. Alternatively: Isocitrate + NADP+ <=> 2-Oxoglutarate + CO2 + NADPH + H+ (R00267, EC 1.1.1.42). Catalysed by isocitrate dehydrogenase: NIASO_03165, NIASO_07345.
(4) 2-Oxoglutarate + Enzyme N6-(lipoyl)lysine => [Dihydrolipoyllysine-residue succinyltransferase] S-succinyldihydrolipoyllysine. 2-Oxoglutarate + Thiamin diphosphate <=> 3-Carboxy-1-hydroxypropyl-ThPP + CO2 (R00621, EC 1.2.4.2). Catalysed by 2-oxoglutarate dehydrogenase E1 component: NIASO_00330. Then: 3-Carboxy-1-hydroxypropyl-ThPP + Enzyme N6-(lipoyl)lysine <=> [Dihydrolipoyllysine-residue succinyltransferase] S-succinyldihydrolipoyllysine + Thiamin diphosphate (R03316, EC 1.2.4.2). Catalysed by 2-oxoglutarate dehydrogenase E1 component: NIASO_00330. Alternatively: 2-Oxoglutarate + Enzyme N6-(lipoyl)lysine <=> [Dihydrolipoyllysine-residue succinyltransferase] S-succinyldihydrolipoyllysine + CO2 (R01700, EC 1.2.4.2). Catalysed by 2-oxoglutarate dehydrogenase E1 component: NIASO_00330.
(5) [Dihydrolipoyllysine-residue succinyltransferase] S-succinyldihydrolipoyllysine <=> Succinyl-CoA + Enzyme N6-(dihydrolipoyl)lysine. Succinyl-CoA + Enzyme N6-(dihydrolipoyl)lysine <=> CoA + [Dihydrolipoyllysine-residue succinyltransferase] S-succinyldihydrolipoyllysine (R02570, EC 2.3.1.61). Catalysed by 2-oxoglutarate dehydrogenase E2 component (dihydrolipoamide succinyltransferase): NIASO_00345, NIASO_03875.
(6) Enzyme N6-(dihydrolipoyl)lysine <=> Enzyme N6-(lipoyl)lysine. Enzyme N6-(dihydrolipoyl)lysine + NAD+ <=> Enzyme N6-(lipoyl)lysine + NADH + H+ (R07618, EC 1.8.1.4). Catalysed by dihydrolipoyl dehydrogenase: NIASO_08945.
* Alternative to steps 4-5: 2-Oxoglutarate <=> Succinyl-CoA. 2 Reduced ferredoxin + Succinyl-CoA + CO2 + 2 H+ <=> 2 Oxidized ferredoxin + 2-Oxoglutarate + CoA (R01197, EC 1.2.7.11, 1.2.7.3). Catalysed by 2-oxoglutarate/2-oxoacid ferredoxin oxidoreductase subunit alpha: NIASO_17630; 2-oxoglutarate/2-oxoacid ferredoxin oxidoreductase subunit beta: NIASO_17215.
(7) Succinyl-CoA <=> Succinate. ATP + Succinate + CoA <=> ADP + Orthophosphate + Succinyl-CoA (R00405, EC 6.2.1.5). Catalysed by succinyl-CoA synthetase alpha subunit: NIASO_18450; succinyl-CoA synthetase beta subunit: sucC (NIASO_00210).
(8) Succinate <=> Fumarate. Quinone + Succinate <=> Hydroquinone + Fumarate (R02164, EC 1.3.5.1). Catalysed by succinate dehydrogenase flavoprotein subunit: sdhA (NIASO_11920); succinate dehydrogenase iron-sulfur subunit: NIASO_11930; succinate dehydrogenase cytochrome b subunit: NIASO_11915.
(9) Fumarate <=> (S)-Malate. (S)-Malate <=> Fumarate + H2O (R01082, EC 4.2.1.2). Catalysed by fumarate hydratase, class II: NIASO_17030.
(10) (S)-Malate => Oxaloacetate. (S)-Malate + NAD+ <=> Oxaloacetate + NADH + H+ (R00342, EC 1.1.1.37). Catalysed by malate dehydrogenase: NIASO_02730. Alternatively: (S)-Malate + Quinone <=> Oxaloacetate + Hydroquinone (R00361, EC 1.1.5.4). Catalysed by malate dehydrogenase (quinone): NIASO_20515.

Pyruvate oxidation, pyruvate => acetyl-CoA (module M00307, complete in this genome):
(1) Pyruvate + Thiamin diphosphate => 2-(alpha-Hydroxyethyl)thiamine diphosphate. Pyruvate + Thiamin diphosphate <=> 2-(alpha-Hydroxyethyl)thiamine diphosphate + CO2 (R00014, EC 1.2.4.1). Catalysed by pyruvate dehydrogenase E1 component subunit alpha: NIASO_04720; pyruvate dehydrogenase E1 component subunit beta: NIASO_04495.
(2) 2-(alpha-Hydroxyethyl)thiamine diphosphate + Enzyme N6-(lipoyl)lysine <=> [Dihydrolipoyllysine-residue acetyltransferase] S-acetyldihydrolipoyllysine + Thiamin diphosphate (R03270, EC 1.2.4.1). Catalysed by pyruvate dehydrogenase E1 component subunit alpha: NIASO_04720; pyruvate dehydrogenase E1 component subunit beta: NIASO_04495.
(3) [Dihydrolipoyllysine-residue acetyltransferase] S-acetyldihydrolipoyllysine <=> Acetyl-CoA + Enzyme N6-(dihydrolipoyl)lysine. Acetyl-CoA + Enzyme N6-(dihydrolipoyl)lysine <=> CoA + [Dihydrolipoyllysine-residue acetyltransferase] S-acetyldihydrolipoyllysine (R02569, EC 2.3.1.12). Catalysed by pyruvate dehydrogenase E2 component (dihydrolipoyllysine-residue acetyltransferase): NIASO_08660.
* Alternative to steps 1-3: Pyruvate => Acetyl-CoA. Pyruvate + CoA + NAD+ <=> Acetyl-CoA + CO2 + NADH + H+ (R00209, EC 1.2.1.104). Catalysed by pyruvate dehydrogenase E1 component subunit alpha: NIASO_04720; pyruvate dehydrogenase E1 component subunit beta: NIASO_04495; dihydrolipoyl dehydrogenase: NIASO_08945; pyruvate dehydrogenase E2 component (dihydrolipoyllysine-residue acetyltransferase): NIASO_08660. Alternatively: 2 Reduced ferredoxin + Acetyl-CoA + CO2 + 2 H+ <=> 2 Oxidized ferredoxin + Pyruvate + CoA (R01196, EC 1.2.7.11). Catalysed by 2-oxoglutarate/2-oxoacid ferredoxin oxidoreductase subunit alpha: NIASO_17630; 2-oxoglutarate/2-oxoacid ferredoxin oxidoreductase subunit beta: NIASO_17215.
(4) Enzyme N6-(dihydrolipoyl)lysine <=> Enzyme N6-(lipoyl)lysine. Reaction R07618 (NIASO_08945), as in step 6 of module M00009.

Further reactions:
* Oxaloacetate => Phosphoenolpyruvate. ATP + Oxaloacetate <=> ADP + Phosphoenolpyruvate + CO2 (R00341, EC 4.1.1.49). Catalysed by phosphoenolpyruvate carboxykinase (ATP): NIASO_07845.

Modules complete in this genome:
* Citrate cycle, first carbon oxidation, oxaloacetate => 2-oxoglutarate (M00010)
* Citrate cycle, second carbon oxidation, 2-oxoglutarate => oxaloacetate (M00011)
* Citrate cycle (TCA cycle, Krebs cycle) (M00009)
* Pyruvate oxidation, pyruvate => acetyl-CoA (M00307)
